Organism: Rattus norvegicus

Receptors in cell-cell communication lists:
- Ager (Advanced glycation end product-specific receptor): listed by ConnectomeDB2025; inferred from the human pair; PMID 22783409

Ligand: S100a7a